Snrnp70
Organism: Mus musculus (translated from human by orthology)
Identifier: Q62376
Protein name: U1 small nuclear ribonucleoprotein 70 kDa

Regulation collected from pathway and interaction resources:
1. Srpk1 (SRSF protein kinase 1) activates Snrnp70 [BioGRID, HINT, HPRD, InnateDB, IntAct, PhosphoPoint, Wang; PMID 12417631, 23602568, 32707033, 33961781, 9472028]
2. Gsk3b (Glycogen synthase kinase-3 beta) activates Snrnp70 [NetworKIN, SPIKE, Wang; PMID 17570479, 17145710, 17353931]
3. Srsf2 (Serine/arginine-rich splicing factor 2) activates Snrnp70 [HPRD, SPIKE, Wang; PMID 8261509, 16713569]
4. Cdk2 (Cyclin-dependent kinase 2) acts on Snrnp70 [HPRD, PhosphoSite, iPTMnet, phosphoELM; PMID 33811140]
5. Fus (RNA-binding protein FUS) activates Snrnp70 [SIGNOR; PMID 26124092]
6. Mapk8 activates Snrnp70 [NetworKIN, PhosphoNetworks, Wang; PMID 17570479]
7. Prkd2 (Serine/threonine-protein kinase D2) acts on Snrnp70 [PhosphoPoint, SPIKE; PMID 15231748]
8. Signalling regulators without a cited paper, each activates Snrnp70: Akt1, Mapk9, Prkcz, Wee1 [PhosphoNetworks, Wang]; Clk1 [PhosphoNetworks, PhosphoSite, Wang]; Map3k7, Nek6, U2af1, U2af2 [Wang]
9. Phosphorylation at Ser226 by Clk1 [PhosphoSite]; Cdk2 [HPRD, PhosphoSite, phosphoELM]
10. Binding partners, no direction known: App [HINT, InnateDB; PMID 21244100, 21832049]; Cep63 [HINT, SPIKE; PMID 35709258, 17145710]; Clk2 [HINT, HuRI, InnateDB, IntAct, Lit-BM-17; PMID 33961781, 21988832, 32296183]; Ddx17 [BioGRID, HPRD; PMID 12193588]; Gemin2 [HINT, HPRD; PMID 26828962, 33961781, 9447963]; Nudt21 [BioGRID, HPRD, SPIKE; PMID 14561889, 16713569]; Rnf11 [HPRD, SPIKE; PMID 15231748]; Rnps1 [HINT, IntAct, SPIKE; PMID 17353931, 26496610, 33961781, 17145710]; Scaf11 [HPRD, SPIKE; PMID 9447963, 16713569]; Skil [HPRD, SPIKE; PMID 15231748]; Smad1 [HPRD, SPIKE; PMID 15231748]; Smad2 [HPRD, SPIKE; PMID 15231748]; Smad3 [HPRD, SPIKE; PMID 15231748]; Smad4 [HPRD, SPIKE; PMID 15231748]; Smad5 [HPRD, SPIKE; PMID 15231748]; Smad9 [HPRD, SPIKE; PMID 15231748]; Smn1 [DIP, HINT, IntAct; PMID 26828962, 19928837, 33961781, 35271311]; Smurf2 [HPRD, SPIKE; PMID 15231748]; Snrpa [HINT, Wang; PMID 33961781, 35271311]; Snrpb [HINT, Wang; PMID 19325628, 25555158, 26828962, 30975767, 33446560, 33961781, 35271311, 38196034, 38778104]; Snrpb2 [HINT, Wang; PMID 33961781, 35271311]; Snrpc [BioGRID, HINT, HPRD, Wang; PMID 9826776, 25555158, 30975767, 33961781, 35271311, 38196034]; Snrpd1 [HINT, Wang; PMID 21113136, 25555158, 26828962, 30975767, 33446560, 33961781, 38196034, 38778104]; Snrpd2 [HINT, Wang; PMID 21113136, 25555158, 26828962, 30975767, 33446560, 33961781, 35271311, 38196034, 38778104]; Snrpd3 [HINT, Wang; PMID 19325628, 25555158, 26828962, 30975767, 33446560, 33961781, 38196034, 38778104]; Snrpe [HINT, Wang; PMID 25555158, 26828962, 30975767, 33446560, 33961781, 38196034, 38778104]; Snrpg [HINT, Wang; PMID 25555158, 26828962, 30975767, 33446560, 33961781, 38196034, 38778104]; Srpk2 [HINT, InnateDB, IntAct, Lit-BM-17; PMID 23602568, 32707033, 33961781, 9472028, 22365833, 26167880]; Srsf1 [HINT, HPRD, IntAct, Lit-BM-17; PMID 18559666, 33961781, 9685421, 9799243]; Srsf10 [HINT, HPRD; PMID 14765198, 33961781]
11. Binding partners, no direction known: Wbp4 [DOMINO, SPIKE; PMID 16055720]; Zranb2 [HPRD, Lit-BM-17; PMID 11448987]